Organism: Zea mays HP301
Source: MaizeGDB_E2P2_HP301 E2P2 pathway table (computationally predicted pathway/genome database)

Steps:
1. formate + CTP + H+ => dCTP + CO2 + H2O (EC 1.1.98.6)
   no enzyme is linked to this step in the database
2. H+ + H2O + dCTP => ammonium + dUTP (EC 3.5.4.13)
   no enzyme is linked to this step in the database
3. formate + UTP + H+ => dUTP + CO2 + H2O (EC 1.1.98.6)
   no enzyme is linked to this step in the database
4. dUTP + H2O => H+ + dUMP + diphosphate (EC 3.6.1.23, 3.6.1.9)
   enzyme: dUTP diphosphatase, encoded by Zm00027ab052700
   follows step 2
5. a 5,10-methylenetetrahydrofolate + dUMP => dTMP + a 7,8-dihydrofolate (EC 2.1.1.45)
   enzyme: thymidylate synthase, encoded by Zm00027ab027130, Zm00027ab113380, Zm00027ab171850, Zm00027ab182280, Zm00027ab282930, Zm00027ab282940
6. ATP + dTMP => ADP + dTDP (EC 2.7.4.12, 2.7.4.13, 2.7.4.9)
   no enzyme is linked to this step in the database
7. ATP + dTDP => ADP + dTTP (EC 2.7.4.6)
   enzyme: nucleoside-diphosphate kinase, encoded by Zm00027ab023710, Zm00027ab082060, Zm00027ab102910, Zm00027ab185170, Zm00027ab250440, Zm00027ab302990, Zm00027ab349910, Zm00027ab415960

Genes (15): Zm00027ab052700, Zm00027ab027130, Zm00027ab113380, Zm00027ab171850, Zm00027ab182280, Zm00027ab282930, Zm00027ab282940, Zm00027ab023710, Zm00027ab082060, Zm00027ab102910, Zm00027ab185170, Zm00027ab250440, Zm00027ab302990, Zm00027ab349910, Zm00027ab415960

This is the pathway pyrimidine deoxyribonucleotides de novo biosynthesis II

Identifier: PWY-7187
Pathway class: Pyrimidine Deoxyribonucleotide De Novo Biosynthesis
Part of: superpathway of pyrimidine deoxyribonucleotides de novo biosynthesis (E. coli)
Linked pathways: dCTP -> pyrimidine deoxyribonucleotides de novo biosynthesis I
Evidence in the reference record: experimental
